Mureine biosynthesis in Rheinheimera mangrovi LHK132

Genome GCF_003990335.1 (Gammaproteobacteria); 11 of 11 orthologous groups present.

- MurA, UDP-N-acetylglucosamine enolpyruvyl transferase (COG0766; EC 2.5.1.7): EK374_RS02585 (WP_127019860.1, 420 aa)
  phosphoenolpyruvate + UDP-N-acetyl-alpha-D-glucosamine = UDP-N-acetyl-3-O-(1-carboxyvinyl)-alpha-D-glucosamine + phosphate
- MurB, UDP-N-acetylmuramate dehydrogenase (COG0812; 1.3.1.98): EK374_RS01380 (WP_127019480.1, 330 aa)
  UDP-N-acetyl-alpha-D-muramate + NADP(+) = UDP-N-acetyl-3-O-(1-carboxyvinyl)-alpha-D-glucosamine + NADPH + H(+)
- MurC, UDP-N-acetylmuramate-alanine ligase (COG0773; EC 6.3.2.8): EK374_RS03975 (WP_127020345.1, 447 aa), EK374_RS17965 (WP_127025909.1, 480 aa)
  UDP-N-acetyl-alpha-D-muramate + L-alanine + ATP = UDP-N-acetyl-alpha-D-muramoyl-L-alanine + ADP + phosphate + H(+)
- MurD, UDP-N-acetylmuramoylalanine-D-glutamate ligase (COG0771; EC 6.3.2.9): EK374_RS17980 (WP_127025912.1, 441 aa)
  UDP-N-acetyl-alpha-D-muramoyl-L-alanine + D-glutamate + ATP = UDP-N-acetyl-alpha-D-muramoyl-L-alanyl-D-glutamate + ADP + phosphate + H(+)
- MurE, UDP-N-acetylmuramyl tripeptide synthase (COG0769; EC 6.3.2.13): EK374_RS17995 (WP_127025915.1, 489 aa)
  UDP-N-acetyl-alpha-D-muramoyl-L-alanyl-D-glutamate + meso-2,6-diaminopimelate + ATP = UDP-N-acetyl-alpha-D-muramoyl-L-alanyl-gamma-D-glutamyl-meso-2,6-diaminopimelate + ADP + phosphate + H(+)
- MurF, UDP-N-acetylmuramyl pentapeptide synthase (COG0770; EC 6.3.2.10): EK374_RS17990 (WP_127025914.1, 458 aa)
  UDP-N-acetyl-alpha-D-muramoyl-L-alanyl-gamma-D-glutamyl-L-lysine + D-alanyl-D-alanine + ATP = UDP-N-acetyl-alpha-D-muramoyl-L-alanyl-gamma-D-glutamyl-L-lysyl-D-alanyl-D-alanine + ADP + phosphate + H(+)
- Rfe, UDP-N-acetylmuramyl pentapeptide phosphotransferase/UDP-N-acetylglucosamine-1-phosphate transferase (COG0472; EC 2.7.8.13): EK374_RS08580 (WP_206099311.1, 355 aa), EK374_RS17985 (WP_127025913.1, 360 aa)
  UDP-N-acetyl-alpha-D-muramoyl-L-alanyl-gamma-D-glutamyl-L-lysyl-D-alanyl-D-alanine + di-trans,octa-cis-undecaprenyl phosphate = Mur2Ac(oyl-L-Ala-gamma-D-Glu-L-Lys-D-Ala-D-Ala)-di-trans,octa-cis-undecaprenyl diphosphate + UMP
- MurG, UDP-N-acetylglucosamine:LPS N-acetylglucosamine transferase (COG0707; EC 2.4.1.227): EK374_RS17970 (WP_127025910.1, 371 aa)
  Mur2Ac(oyl-L-Ala-gamma-D-Glu-L-Lys-D-Ala-D-Ala)-di-trans,octa-cis-undecaprenyl diphosphate + UDP-N-acetyl-alpha-D-glucosamine = beta-D-GlcNAc-(1->4)-Mur2Ac(oyl-L-Ala-gamma-D-Glu-L-Lys-D-Ala-D-Ala)-di-trans,octa-cis-undecaprenyl diphosphate + UDP + H(+)
- MurI, Glutamate racemase (COG0796; EC 5.1.1.3): EK374_RS01210 (WP_127019423.1, 262 aa)
  L-glutamate = D-glutamate
- DdlA, D-alanine-D-alanine ligase (COG1181; EC 6.3.2.4): EK374_RS00165 (WP_127019047.1, 332 aa), EK374_RS17960 (WP_127025908.1, 304 aa)
  2 D-alanine + ATP = D-alanyl-D-alanine + ADP + phosphate + H(+)
- Alr, Alanine racemase (COG0787; EC 5.1.1.1): EK374_RS03560 (WP_127020194.1, 361 aa)
  L-alanine = D-alanine
